A KEGG organism pathway
Organism: Nocardiopsis gilva (Prokaryotes > Bacteria > Actinomycetota > Nocardiopsis)
Genes are placed on KEGG's reference pathway by orthology. The organism may not use every step.

## Reactions
- 1D-myo-Inositol 3-phosphate => myo-Inositol. 1D-myo-Inositol 3-phosphate + H2O <=> myo-Inositol + Orthophosphate (R01187, EC 3.1.3.25). Catalysed by myo-inositol-1(or 4)-monophosphatase: CDO52_03860, CDO52_18285.
- 1-Phosphatidyl-D-myo-inositol => Inositol 1-phosphate. 1-Phosphatidyl-D-myo-inositol + H2O <=> Inositol 1-phosphate + 1,2-Diacyl-sn-glycerol (R03332, EC 3.1.4.3). Catalysed by phospholipase C: CDO52_09235.
- Inositol 1-phosphate => myo-Inositol. Inositol 1-phosphate + H2O <=> myo-Inositol + Orthophosphate (R01185, EC 3.1.3.25). Catalysed by myo-inositol-1(or 4)-monophosphatase: CDO52_03860, CDO52_18285.
- myo-Inositol <=> 2,4,6/3,5-Pentahydroxycyclohexanone. myo-Inositol + NAD+ <=> 2,4,6/3,5-Pentahydroxycyclohexanone + NADH + H+ (R01183, EC 1.1.1.18). Catalysed by myo-inositol 2-dehydrogenase / D-chiro-inositol 1-dehydrogenase: CDO52_05465, CDO52_18475, CDO52_05415.
- 2,4,6/3,5-Pentahydroxycyclohexanone <=> 3D-3,5/4-Trihydroxycyclohexane-1,2-dione. 2,4,6/3,5-Pentahydroxycyclohexanone <=> 3D-3,5/4-Trihydroxycyclohexane-1,2-dione + H2O (R02782, EC 4.2.1.44). Catalysed by inosose dehydratase: CDO52_05445.
- 3D-3,5/4-Trihydroxycyclohexane-1,2-dione => 5-Deoxy-D-glucuronate. 3D-3,5/4-Trihydroxycyclohexane-1,2-dione + H2O <=> 5-Deoxy-D-glucuronate (R08603, EC 3.7.1.22). Catalysed by 3D-(3,5/4)-trihydroxycyclohexane-1,2-dione acylhydrolase (decyclizing): iolD (CDO52_05435).
- 5-Deoxy-D-glucuronate <=> 2-Deoxy-5-keto-D-gluconic acid (R08503, EC 5.3.1.30). Catalysed by 5-deoxy-glucuronate isomerase: iolB (CDO52_05430).
- 2-Deoxy-5-keto-D-gluconic acid => 2-Deoxy-5-keto-D-gluconic acid 6-phosphate. 2-Deoxy-5-keto-D-gluconic acid + ATP <=> 2-Deoxy-5-keto-D-gluconic acid 6-phosphate + ADP (R05661, EC 2.7.1.92). Catalysed by 5-dehydro-2-deoxygluconokinase: iolC (CDO52_05420).
- 3-Oxopropanoate => Acetyl-CoA. 3-Oxopropanoate + CoA + NAD+ <=> Acetyl-CoA + CO2 + NADH + H+ (R00705, EC 1.2.1.18, 1.2.1.27). Catalysed by malonate-semialdehyde dehydrogenase (acetylating) / methylmalonate-semialdehyde dehydrogenase: mmsA (CDO52_09000), mmsA (CDO52_05440).
- 3-Oxopropanoate => Acetyl-CoA. 3-Oxopropanoate + CoA + NADP+ <=> Acetyl-CoA + CO2 + NADPH + H+ (R00706, EC 1.2.1.18). Catalysed by malonate-semialdehyde dehydrogenase (acetylating) / methylmalonate-semialdehyde dehydrogenase: mmsA.
- Glycerone phosphate => D-Glyceraldehyde 3-phosphate. D-Glyceraldehyde 3-phosphate <=> Glycerone phosphate (R01015, EC 5.3.1.1). Catalysed by triosephosphate isomerase (TIM): CDO52_18835.
- 1D-myo-Inositol 3-phosphate => 1-Phosphatidyl-1D-myo-inositol 3-phosphate. 1D-myo-Inositol 3-phosphate + CDP-diacylglycerol <=> 1-Phosphatidyl-1D-myo-inositol 3-phosphate + CMP (R13328, EC 2.7.8.-). Catalysed by phosphatidylinositol phosphate synthase: CDO52_19315.
- myo-Inositol 4-phosphate => myo-Inositol. myo-Inositol 4-phosphate + H2O <=> myo-Inositol + Orthophosphate (R01186, EC 3.1.3.25). Catalysed by myo-inositol-1(or 4)-monophosphatase: CDO52_03860, CDO52_18285.
- D-Glucose 6-phosphate <=> 1D-myo-Inositol 3-phosphate (R07324, EC 5.5.1.4). Catalysed by myo-inositol-1-phosphate synthase: CDO52_01990.
- 1D-chiro-Inositol <=> 1-Keto-D-chiro-inositol. 1D-chiro-Inositol + NAD+ <=> 1-Keto-D-chiro-inositol + NADH + H+ (R09951, EC 1.1.1.369). Catalysed by myo-inositol 2-dehydrogenase / D-chiro-inositol 1-dehydrogenase: CDO52_05465, CDO52_18475, CDO52_05415.

Name of this pathway: Inositol phosphate metabolism - Nocardiopsis gilva
KEGG pathway ngv00562
Class: Metabolism > Carbohydrate metabolism
